Glycine, serine, alanine, and threonine metabolism in Lactobacillus delbrueckii subsp delbrueckii DSM 20074
Subsystem of AGORA2 Lactobacillus delbrueckii subsp delbrueckii DSM 20074, a genome-scale metabolic model of Lactobacillus delbrueckii subsp delbrueckii DSM 20074, version 2.01. It holds 7 reactions and 7 genes.
Reactions are grouped by the subsystem they have in other AGORA2 strains.

1. aspartate-semialdehyde dehydrogenase, EC 1.2.1.11
   L-Aspartate 4-semialdehyde + NADP+ + phosphate <-> 4-Phospho-L-aspartate + H+ + NADPH  (cytoplasm)
   Genes: Lactobacillus_delbrueckii_subsp_delbrueckii_DSM_20074.RAST.CDS.787

2. aspartate kinase, EC 2.7.2.4
   L-aspartate + ATP <-> 4-Phospho-L-aspartate + ADP  (cytoplasm)
   Genes: Lactobacillus_delbrueckii_subsp_delbrueckii_DSM_20074.RAST.CDS.788 or Lactobacillus_delbrueckii_subsp_delbrueckii_DSM_20074.RAST.CDS.597

3. glycerate dehydrogenase, EC 1.1.1.29
   H+ + 3-hydroxypyruvate + NADH <-> D-glycerate + NAD+  (cytoplasm)
   Genes: Lactobacillus_delbrueckii_subsp_delbrueckii_DSM_20074.RAST.CDS.325

4. Glycerate dehydrogenase (NADP), EC 1.1.1.79, 1.1.1.81
   H+ + 3-hydroxypyruvate + NADPH <-> D-glycerate + NADP+  (cytoplasm)
   Genes: Lactobacillus_delbrueckii_subsp_delbrueckii_DSM_20074.RAST.CDS.325

5. homoserine kinase, EC 2.7.1.39
   ATP + L-homoserine -> ADP + H+ + O-phosphonato-L-homoserine(2-)  (cytoplasm)
   Genes: Lactobacillus_delbrueckii_subsp_delbrueckii_DSM_20074.RAST.CDS.1155

6. Threonine Synthase, EC 4.2.3.1
   H2O + O-phosphonato-L-homoserine(2-) -> phosphate + L-threonine  (cytoplasm)
   Genes: Lactobacillus_delbrueckii_subsp_delbrueckii_DSM_20074.RAST.CDS.1156

7. 3-Phospho-D-glycerateNAD+ 2-oxidoreductase, EC 1.1.1.95
   3-Phospho-D-glycerate + NAD+ <-> 3-phosphonatooxypyruvate(3-) + H+ + NADH  (cytoplasm)
   Genes: Lactobacillus_delbrueckii_subsp_delbrueckii_DSM_20074.RAST.CDS.541